A KEGG organism pathway
Organism: Macrobrachium rosenbergii (giant freshwater prawn) (Eukaryotes > Animals > other Arthropods > Crustaceans)
The steps and any description are KEGG's general ones. This genome's genes are matched to them by orthology.
Only part of this genome's gene assignments is listed here.

Genes:
  Mcm5 (136853705): (RefSeq) DNA replication licensing factor Mcm5 [K02209; EC 5.6.2.3]
  Mcm7 (136841015): (RefSeq) DNA replication licensing factor mcm7 [K02210; EC 5.6.2.3]
  136853549: LOW QUALITY PROTEIN: DNA replication licensing factor MCM4-like [K02212; EC 5.6.2.3]
  DNApol-alpha180 (136829597): (RefSeq) DNA polymerase alpha catalytic subunit [K02320; EC 2.7.7.7]
  DNApol-alpha73 (136828444): DNA polymerase alpha subunit B [K02321]
  DNApol-epsilon255 (136832598): (RefSeq) DNA polymerase epsilon catalytic subunit A [K02324; EC 2.7.7.7]
  DNApol-epsilon58 (136831199): (RefSeq) DNA polymerase epsilon subunit 2 isoform X1 [K02325; EC 2.7.7.7]
  Chrac-14 (136835675): (RefSeq) LOW QUALITY PROTEIN: DNA polymerase epsilon subunit 3 [K02326; EC 2.7.7.7]
  PolD1 (136828756): (RefSeq) DNA polymerase delta catalytic subunit [K02327; EC 2.7.7.7]
  136835125: LOW QUALITY PROTEIN: DNA polymerase delta catalytic subunit-like [K02327; EC 2.7.7.7]
  136850363: LOW QUALITY PROTEIN: DNA polymerase delta catalytic subunit-like [K02327; EC 2.7.7.7]
  Mcm2 (136829255): (RefSeq) DNA replication licensing factor mcm2 isoform X1 [K02540; EC 5.6.2.3]
  Mcm3 (136851615): (RefSeq) zygotic DNA replication licensing factor mcm3 [K02541; EC 5.6.2.3]
  Mcm6 (136853541): (RefSeq) zygotic DNA replication licensing factor mcm6 [K02542; EC 5.6.2.3]
  DNApol-alpha50 (136837453): (RefSeq) DNA primase small subunit [K02684; EC 2.7.7.102]
  Prim2 (136854672): DNA primase large subunit [K02685]
  mtSSB (136840789): single-strand DNA-binding protein [K03111]
  136854938: ribonuclease H1-like isoform X1 [K03469; EC 3.1.26.4]
  136840149: DNA polymerase delta subunit 3 [K03504]
  Fen1 (136830649): flap endonuclease-1 [K04799; EC 3.1.-.-]
  PCNA (136845131): proliferating cell nuclear antigen [K04802]
  RpA-70 (136841661): replication factor A1 [K07466]
  RPA2 (136847630): replication factor A2 [K10739]
  RPA3 (136843699): replication factor A3 [K10740]
  Dna2 (136847333): (RefSeq) DNA replication ATP-dependent helicase\/nuclease DNA2 isoform X1 [K10742; EC 5.6.2.3, 3.1.-.-]
  136826630: ribonuclease H2 subunit A [K10743; EC 3.1.26.4]
  136833383: ribonuclease H2 subunit B [K10744]
  136831173: ribonuclease H2 subunit C [K10745]
  136843194: LOW QUALITY PROTEIN: DNA ligase 1-like [K10747; EC 6.5.1.1, 6.5.1.6, 6.5.1.7]
  Gnf1 (136840899): replication factor C subunit 1 [K10754]
  136841876: replication factor C subunit 2/4 [K10755]
  RfC4 (136845965): replication factor C subunit 2/4 [K10755]
  RfC3 (136844959): replication factor C subunit 3/5 [K10756]
  RfC38 (136856561): replication factor C subunit 3/5 [K10756]

This pathway is DNA replication - Macrobrachium rosenbergii (giant freshwater prawn).
KEGG pathway mrj03030
Class: Genetic Information Processing > Replication and repair
